Organism: Pipistrellus kuhlii. Proteins placed by automatic annotation (unreviewed entries).

Sub-pathway: (S)-dihydroorotate from bicarbonate
Step 2 of 3: aspartate carbamoyltransferase (EC 2.1.3.2). Genes: mPipKuh1_001975 (A0A7J7VU17)
  carbamoyl phosphate + L-aspartate = N-carbamoyl-L-aspartate + phosphate + H(+) [RHEA:20013]
Step 2 of 3: aspartate carbamoyltransferase (EC 2.1.3.2); carbamoyl-phosphate synthase (glutamine-hydrolyzing) (EC 6.3.5.5); dihydroorotase (EC 3.5.2.3); carbamoyl-phosphate synthase (ammonia) (EC 6.3.4.16); glutaminase (EC 3.5.1.2). Genes: mPipKuh1_001975 (A0A7J7VTP4)
  carbamoyl phosphate + L-aspartate = N-carbamoyl-L-aspartate + phosphate + H(+) [RHEA:20013]
  hydrogencarbonate + L-glutamine + 2 ATP + H2O = carbamoyl phosphate + L-glutamate + 2 ADP + phosphate + 2 H(+) [RHEA:18633]
  (S)-dihydroorotate + H2O = N-carbamoyl-L-aspartate + H(+) [RHEA:24296]
  hydrogencarbonate + NH4(+) + 2 ATP = carbamoyl phosphate + 2 ADP + phosphate + 2 H(+) [RHEA:18029]
  L-glutamine + H2O = L-glutamate + NH4(+) [RHEA:15889]

Sub-pathway: orotate from (S)-dihydroorotate (quinone route)
Step 1 of 1: dihydroorotate dehydrogenase (quinone) (EC 1.3.5.2). Genes: mPipKuh1_003800 (A0A7J7UZP8)
  (S)-dihydroorotate + a quinone = orotate + a quinol [RHEA:30187]

Sub-pathway: UMP from orotate
Step 2 of 2: orotidine-5'-phosphate decarboxylase (EC 4.1.1.23); orotate phosphoribosyltransferase (EC 2.4.2.10). Genes: mPipKuh1_018468 (A0A7J8ACP7)
  orotidine 5'-phosphate + H(+) = UMP + CO2 [RHEA:11596]
  orotidine 5'-phosphate + diphosphate = orotate + 5-phospho-alpha-D-ribose 1-diphosphate [RHEA:10380]

Pathway: UMP biosynthesis via de novo pathway (pyrimidine metabolism) in Pipistrellus kuhlii.
